Menaquinone biosynthesis in Psychroflexus torquis ATCC 700755

Genome GCF_000153485.2 (Bacteroidota); 7 of 12 orthologous groups present.

- MenF, Isochorismate synthase (COG1169; EC 5.4.4.2): P700755_RS02090 (WP_015023100.1, 366 aa)
  chorismate = isochorismate
- MenD, 2-succinyl-5-enolpyruvyl-6-hydroxy-3-cyclohexene-1-carboxylate synthase (COG1165; EC 2.2.1.9): P700755_RS02085 (WP_015023099.1, 582 aa)
  isochorismate + 2-oxoglutarate + H(+) = 5-enolpyruvoyl-6-hydroxy-2-succinyl-cyclohex-3-ene-1-carboxylate + CO2
- MenH, 2-succinyl-6-hydroxy-2,4-cyclohexadiene-1-carboxylate synthase (COG0596; EC 4.2.99.20): P700755_RS03545 (WP_015023382.1, 264 aa), P700755_RS03565 (WP_051007921.1, 309 aa), P700755_RS05470 (WP_157609254.1, 239 aa), P700755_RS07690 (WP_015024133.1, 256 aa), P700755_RS09350 (WP_015024425.1, 275 aa), P700755_RS12135 (WP_015024953.1, 269 aa), P700755_RS12225 (WP_157609292.1, 312 aa), P700755_RS12705 (WP_015025057.1, 309 aa), P700755_RS14065 (WP_015025309.1, 285 aa), P700755_RS14350 (WP_041758405.1, 254 aa), P700755_RS14630 (WP_015025413.1, 350 aa), P700755_RS15190 (WP_015025526.1, 279 aa), P700755_RS17235 (WP_169314455.1, 145 aa)
  5-enolpyruvoyl-6-hydroxy-2-succinyl-cyclohex-3-ene-1-carboxylate = (1R,6R)-6-hydroxy-2-succinyl-cyclohexa-2,4-diene-1-carboxylate + pyruvate
- MenE/FadK, O-succinylbenzoic acid-CoA ligase (COG0318; EC 6.2.1.26): P700755_RS16760 (WP_157609432.1, 364 aa), P700755_RS20960 (WP_051007922.1, 330 aa), P700755_RS20965 (WP_051007923.1, 171 aa)
  2-succinylbenzoate + ATP + CoA = 2-succinylbenzoyl-CoA + AMP + diphosphate
- MenB, 1,4-dihydroxy-2-naphthoyl-CoA synthase (COG0447; EC 4.1.3.36): P700755_RS16290 (WP_015025727.1, 277 aa)
  2-succinylbenzoyl-CoA + H(+) = 1,4-dihydroxy-2-naphthoyl-CoA + H2O
- FadM, 1,4-dihydroxy-2-naphthoyl-CoA hydrolase (COG0824; EC 3.1.2.28): P700755_RS02690 (WP_015023221.1, 146 aa), P700755_RS04980 (WP_015023643.1, 136 aa), P700755_RS05950 (WP_015023828.1, 160 aa)
  1,4-dihydroxy-2-naphthoyl-CoA + H2O = 1,4-dihydroxy-2-naphthoate + CoA + H(+)
- MenA, 1,4-dihydroxy-2-naphthoate polyprenyltransferase (COG1575; EC 2.5.1.74): P700755_RS15735 (WP_015025627.1, 304 aa)
  an all-trans-polyprenyl diphosphate + 1,4-dihydroxy-2-naphthoate + H(+) = a 2-demethylmenaquinol + CO2 + diphosphate
Not found in this genome: MenC (COG1441), MqnA (COG1427), Add (COG1816), MtnN (COG0775), MqnD (COG2107)
